AGORA2 Lachnospiraceae nov ERR1022343: Vitamin B12 metabolism
Organism: Lachnospiraceae nov ERR1022343
24 reactions and 16 genes.
Reactions are grouped by the subsystem they have in other AGORA2 strains.

reaction | equation | compartment | EC | gene rule | PMID
Cobinamide adenyltransferase | ATP + Cobinamide + H+ <=> Adenosyl cobinamide + triphosphate(5-) | cytoplasm | 2.5.1.17 | ERR1022343.contigs.RAST.CDS.1629 or ERR1022343.contigs.RAST.CDS.2568 | -
Adenosyl cobinamide kinase | Adenosyl cobinamide + ATP => Adenosyl cobinamide phosphate + ADP + H+ | cytoplasm | 2.7.1.156 | ERR1022343.contigs.RAST.CDS.2556 | -
Adenosyl cobinamide phosphate guanyltransferase | Adenosyl cobinamide phosphate + GTP + H+ => Adenosine-GDP-cobinamide + Diphosphate | cytoplasm | 2.7.1.156 | ERR1022343.contigs.RAST.CDS.2556 | -
Adenosylcobalamin 5-phosphate synthase | Adenosine-GDP-cobinamide + N1-(alpha-D-ribosyl)-5,6-dimethylbenzimidazole => Adenosylcobalamin + GMP + H+ | cytoplasm | 3.1.3.73 | ERR1022343.contigs.RAST.CDS.2557 | -
Adenosyl cobinamide kinase (GTP) | Adenosyl cobinamide + GTP => Adenosyl cobinamide phosphate + GDP + H+ | cytoplasm | 2.7.1.156 | ERR1022343.contigs.RAST.CDS.2556 | -
precorrin-6A reductase | cobalt-precorrin 6 + H+ + NADPH => cobalt-dihydro-precorrin 6 + NADP+ | cytoplasm | 1.3.1.54 | ERR1022343.contigs.RAST.CDS.2554 | -
precorrin-8X methylmutase | cobalt-precorrin 8 <=> Cobyrinate | cytoplasm | 5.4.1.2 | ERR1022343.contigs.RAST.CDS.2549 | -
Oxygen Independent coproporphyrinogen-III oxidase | 2 S-Adenosyl-L-methionine + Coproporphyrinogen III => 2 CO2 + 2 5-Deoxyadenosine + 2 L-methionine + Protoporphyrinogen IX | cytoplasm | 1.3.99.22 | - | -
cob(I)yrinic acid a,c-diamide adenosyltransferase | ATP + Cob(I)yrinate a,c diamide + H+ => Adenosyl cobyrinate diamide + triphosphate(5-) | cytoplasm | 2.5.1.17 | ERR1022343.contigs.RAST.CDS.1629 or ERR1022343.contigs.RAST.CDS.2568 | -
adenosylcobyric acid synthase (glutamine-hydrolysing) | Adenosyl cobyrinate diamide + 4 ATP + 4 L-glutamine + 4 H2O => adenosyl-cobyric acid + 4 ADP + 4 L-glutamate + 4 H+ + 4 phosphate | cytoplasm | 6.3.5.10 | ERR1022343.contigs.RAST.CDS.2548 | -
adenosylcobinamide-phosphate synthase | adenosyl-cobyric acid + 1-Aminopropan-2-ol + ATP => Adenosyl cobinamide + ADP + H+ + phosphate | cytoplasm | 6.3.1.10 | ERR1022343.contigs.RAST.CDS.2566 | -
adenosylcobinamide-phosphate synthase | adenosyl-cobyric acid + D-1-Aminopropan-2-ol O-phosphate + ATP => Adenosyl cobinamide phosphate + ADP + H+ + phosphate | cytoplasm | 6.3.1.10 | ERR1022343.contigs.RAST.CDS.2566 | -
precorrin-3B C17-methyltransferase | S-Adenosyl-L-methionine + Precorrin 3B => S-Adenosyl-L-homocysteine + 3 H+ + Precorrin 4 | cytoplasm | 2.1.1.131 | ERR1022343.contigs.RAST.CDS.2545 | -
precorrin-4 C11-methyltransferase | S-Adenosyl-L-methionine + Precorrin 4 => S-Adenosyl-L-homocysteine + H+ + Precorrin 5 | cytoplasm | 2.1.1.133 | ERR1022343.contigs.RAST.CDS.2543 | -
precorrin-2 C20-methyltransferase | S-Adenosyl-L-methionine + dihydrosirohydrochlorin => S-Adenosyl-L-homocysteine + H+ + Precorrin 3 A | cytoplasm | 2.1.1.130 | ERR1022343.contigs.RAST.CDS.2542 | -
precorrin-6A reductase | H+ + NADPH + Precorrin 6A => NADP+ + Precorrin 6B | cytoplasm | 1.3.1.54 | ERR1022343.contigs.RAST.CDS.2554 | -
precorrin-8X methylmutase | H+ + Precorrin 8 => Hydrogenobyrinate | cytoplasm | 5.4.1.2 | ERR1022343.contigs.RAST.CDS.2549 | -
alpha-ribazole 5-phosphate phosphatase | N1-(5-Phospho-alpha-D-ribosyl)-5,6-dimethylbenzimidazole + H2O => phosphate + N1-(alpha-D-ribosyl)-5,6-dimethylbenzimidazole | cytoplasm | 3.1.3.- | ERR1022343.contigs.RAST.CDS.2565 | -
sirohydrochlorin cobaltochelatase, irreversible | Co2+ + sirohydrochlorin => cobalt-precorrin 2 + H+ | cytoplasm | 4.99.1.3 | ERR1022343.contigs.RAST.CDS.1978 or ERR1022343.contigs.RAST.CDS.2330 or ERR1022343.contigs.RAST.CDS.1979 | -
precorrin-2 C20-methyltransferase | S-Adenosyl-L-methionine + cobalt-precorrin 2 => S-Adenosyl-L-homocysteine + cobalt-precorrin 3 + H+ | cytoplasm | 2.1.1.130 | ERR1022343.contigs.RAST.CDS.2542 | -
precorrin-3B C17-methyltransferase | S-Adenosyl-L-methionine + cobalt-precorrin 3 => S-Adenosyl-L-homocysteine + cobalt-precorrin 4 | cytoplasm | 2.1.1.131 | ERR1022343.contigs.RAST.CDS.2545 | -
precorrin-4 C11-methyltransferase | S-Adenosyl-L-methionine + cobalt-precorrin 4 => S-Adenosyl-L-homocysteine + cobalt-precorrin 5 + H+ | cytoplasm | 2.1.1.133 | ERR1022343.contigs.RAST.CDS.2543 | -
sirohydrochlorin ferrochelatase | Fe2+ + sirohydrochlorin => 3 H+ + Siroheme | cytoplasm | 2.1.1.107, 1.3.1.76, 4.99.1.4 | ERR1022343.contigs.RAST.CDS.1978 or ERR1022343.contigs.RAST.CDS.2330 | -
threonine-phosphate decarboxylase | H+ + L-Threonine O-3-phosphate => D-1-Aminopropan-2-ol O-phosphate + CO2 | cytoplasm | 4.1.1.81 | ERR1022343.contigs.RAST.CDS.2547 | -

Genes: ERR1022343.contigs.RAST.CDS.2556, ERR1022343.contigs.RAST.CDS.2566, ERR1022343.contigs.RAST.CDS.2548, ERR1022343.contigs.RAST.CDS.2557, ERR1022343.contigs.RAST.CDS.1629, ERR1022343.contigs.RAST.CDS.2568, ERR1022343.contigs.RAST.CDS.2542, ERR1022343.contigs.RAST.CDS.2545, ERR1022343.contigs.RAST.CDS.2543, ERR1022343.contigs.RAST.CDS.2554, ERR1022343.contigs.RAST.CDS.2549, ERR1022343.contigs.RAST.CDS.2565, ERR1022343.contigs.RAST.CDS.1978, ERR1022343.contigs.RAST.CDS.2330, ERR1022343.contigs.RAST.CDS.1979, ERR1022343.contigs.RAST.CDS.2547